Organism: Asparagus officinalis
Source: MapMan bin assignment (PLAZA 5.0)

Genes assigned to this bin (3):
- evm.TU.AsparagusV1_09.1598.V1.1
- evm.TU.AsparagusV1_10.1222.V1.1
- evm.TU.AsparagusV1_04.1624.V1.1

MapMan bin: Cell cycle organisation > organellar DNA replication > DNA recombination > recombination mediator (RAD52)
Identifier: 13.5.7.2
Parent bin: Cell cycle organisation > organellar DNA replication > DNA recombination
